D-tagatose 6-phosphate degradation in Shewanella amazonensis SB2B

Class: Carbohydrate metabolism. Proteins placed by automatic annotation (unreviewed entries).

Other members. Genes: Sama_1195 (A1S4U6)
